Organism: Cicer arietinum ICC4958
Source: Carietinum_icc4958Cyc enzyme list, placed on PMN pathways by enzyme name (computationally predicted pathway/genome database)

Steps:
1. L-phenylalanine => trans-cinnamate + ammonium (EC 4.3.1.25, 4.3.1.24)
   enzyme: phenylalanine ammonia-lyase, encoded by Ca_07708, Ca_03211, Ca_09298, Ca_09574, Ca_11730
2. H+ + trans-cinnamate + dioxygen + NADPH => H2O + NADP+ + 4-coumarate (EC 1.14.13.11)
   enzyme: cinnamate 4-hydroxylase, encoded by Ca_13181, Ca_25521, Ca_10588
3. 4-coumarate + coenzyme A + ATP => (E)-4-coumaroyl-CoA + AMP + diphosphate (EC 6.2.1.12)
   enzyme: 4-coumarate--CoA ligase, encoded by Ca_00096, Ca_15329, Ca_21503, Ca_22251, Ca_12015, Ca_18876
4. (R+)-3-(4-hydroxyphenyl)lactate + (E)-4-coumaroyl-CoA => 4-coumaroyl-4'-hydroxyphenyllactate + coenzyme A (EC 2.3.1.-)
   no enzyme is linked to this step in the database
5. 4-coumaroyl-4'-hydroxyphenyllactate + a reduced [NADPH-hemoprotein reductase] + dioxygen => 4-coumaroyl-3',4'-dihydroxyphenyllactate + an oxidized [NADPH-hemoprotein reductase] + H2O (EC 1.14.14.-)
   no enzyme is linked to this step in the database
6. 4-coumaroyl-3',4'-dihydroxyphenyllactate + a reduced [NADPH-hemoprotein reductase] + dioxygen => rosmarinate + an oxidized [NADPH-hemoprotein reductase] + H2O (EC 1.14.14.-)
   no enzyme is linked to this step in the database
7. 4-coumaroyl-4'-hydroxyphenyllactate + a reduced [NADPH-hemoprotein reductase] + dioxygen => caffeoyl-4'-hydroxyphenyllactate + an oxidized [NADPH-hemoprotein reductase] + H2O (EC 1.14.14.-)
   no enzyme is linked to this step in the database
   follows step 4
8. caffeoyl-4'-hydroxyphenyllactate + a reduced [NADPH-hemoprotein reductase] + dioxygen => rosmarinate + an oxidized [NADPH-hemoprotein reductase] + H2O (EC 1.14.14.-)
   no enzyme is linked to this step in the database
9. L-tyrosine + 2-oxoglutarate <=> 3-(4-hydroxyphenyl)pyruvate + L-glutamate (EC 2.6.1.1, 2.6.1.57, 2.6.1.5, 2.6.1.27)
   enzyme: tyrosine aminotransferase, encoded by Ca_19936, Ca_07604, Ca_26006, Ca_29312, Ca_17765
10. 3-(4-hydroxyphenyl)pyruvate + NAD(P)H + H+ => (R+)-3-(4-hydroxyphenyl)lactate + NAD(P)+ (EC 1.1.1.237)
   enzyme: (R+)-3-(4-hydroxyphenyl)lactate:NADP+ oxidoreductase, encoded by Ca_00191, Ca_17894

Genes (21): Ca_07708, Ca_03211, Ca_09298, Ca_09574, Ca_11730, Ca_13181, Ca_25521, Ca_10588, Ca_00096, Ca_15329, Ca_21503, Ca_22251, Ca_12015, Ca_18876, Ca_19936, Ca_07604, Ca_26006, Ca_29312, Ca_17765, Ca_00191, Ca_17894

Pathway name: rosmarinic acid biosynthesis I

Identifier: PWY-5048
Pathway class: Rosmarinate Biosynthesis
Part of: superpathway of rosmarinic acid biosynthesis
Linked pathways: L-tyrosine -> rosmarinic acid biosynthesis II -> L-tyrosine biosynthesis II
Expected taxonomic range: Tracheophyta
Expected taxonomic range: Tracheophyta
References: PMID 12482446, 12721853, 16133208, 11943155, 5484678, 15284489

Summary (from the reference record of this pathway):
General background: Rosmarinic acid (RA) is an ester of caffeic acid and 3,4-dihydrophenyllactic acid and is widely spread in species of the Lamiaceae and Boraginaceae [PMID 12482446] but also occurs in lower plants such as ferns and hornworts [PMID 12721853]. Beside rosmarinic acid its 3'-O-β-glucoside (rosmarinic acid 3'-O-β-glucoside) has been identified in the hornwort Anthoceros agrestis [PMID 16133208] accumulating up to 1% of the cell dry weight. Other rosmarinic acid derivatives of biological importance are lithospermic acid, a conjugate of rosmarinic acid and caffeic acid, and lithospermic acid B a dimer of rosmarinic acid [PMID 12482446]. The biosynthesis of rosmarinic acid has been extensively studied for two reasons. Rosmarinic acid has been shown to be a useful compound with regard to medicine virtue and as food additive. In addition, RA is considered as a preformed, constitutively accumulated compound involved in the defense against microbes. The other reason was the challenge to unravel the interesting biosynthesis consisting of two parallel biosynthetic pathways that have to be regulated in a coordinated manner [PMID 11943155]. About the pathway: The first report about the biosynthetic route of rosmarinic acid was published in 1970 [PMID 5484678] demonstrating the involvement of two aromatic amino acids, L-tyrosine and L-phenylalanine in the biogenesis of rosmarinate. Since then the entire pathway has been elucidated, mostly in Coleus blumei (syn. Solenostemon scutellarioides - Lamiaceae family) including most of the involved enzymatic steps. Coumaroyl-CoA is one of the essential components being used for the assembly of rosmarinic acid. It is derived from L-phenylalanine in three well characterized enzymatic steps in plants catalyzed by L-phenylalanine-ammonia-lyase (PAL), cinnamic acid 4-hydroxylase (C4H) and 4-coumaric acid-CoA ligase (4CL) (compare phenylpropanoid biosynthesis, initial reactions). Some of those enzymes have been purified from lower plants like hornworts as well [PMID 12721853] indicating that the general biosynthetic route of rosmarinic acid seems to be identical in higher and lower plants. The other metabolic branch contributing to the biosynthesis of RA originates from L-tyrosine resulting in the formation of 4-hydroxyphenyllactate (4HPL). The two moieties of the parallel pathways are connected by rosmarinic acid synthase (RAS) catalyzing a transesterification reaction. The RAS accepted caffeoyl-CoA and 3,4-dihydroxyphenyllactic acid (DHPL) resulting in the formation of rosmarinic acid. It should be noted that only the R(+)-stereoisomer of 3,4-dihydroxyphenyllactic acid is accepted by the RAS. On the other side 4-coumaroyl-CoA and either DHPL or its monohydroxylated isomer, 4-hydroxyphenyllactic acid (pHPL) was converted to their corresponding coumaroyl-hydroxyphenyllactates. The enzymatic capability of RAS and the precedent enzyme hydroxypuruvate reductase [PMID 15284489] to accept different substrates (mono- or dihydroxylated forms of phenyllactates/phenylacetates) prompted the proposition for a potential second biosynthetic route for RA (rosmarinic acid biosynthesis II). The last steps in this pathway are catalyzed by two cytochrome P450 dependent monooxygenases introducing hydroxyl groups to the 3- and 3'-position of 4-coumaroyl-4'-hydroxyphenyllactate [PMID 11943155]. Whereas the 3-hydroxylation of this hydroxycinnamic acid ester has been established the 3'-hydroxylation has yet to be fully characterized.
